Organism: Xenorhabdus szentirmaii DSM 16338. Proteins placed by automatic annotation (unreviewed entries).

Sub-pathway: 1-deoxy-D-xylulose 5-phosphate from D-glyceraldehyde 3-phosphate and pyruvate
Step 1 of 1: 1-deoxy-D-xylulose-5-phosphate synthase (EC 2.2.1.7). Genes: dxs (XSR1_30137, W1IZL4)
  D-glyceraldehyde 3-phosphate + pyruvate + H(+) = 1-deoxy-D-xylulose 5-phosphate + CO2 [RHEA:12605]

Pathway: 1-deoxy-D-xylulose 5-phosphate biosynthesis (metabolic intermediate biosynthesis) in Xenorhabdus szentirmaii DSM 16338.
